Sulfur metabolism in Acinetobacter soli GFJ2
Subsystem of EMBL GEMs Acinetobacter soli GFJ2, a genome-scale metabolic model of Acinetobacter soli GFJ2. It holds 5 reactions and 5 genes.
The model file names no subsystems; reactions are grouped by the subsystem or pathway that their identifiers have in BiGG, VMH, KEGG or MetaCyc, so a group may be only a fragment of its pathway.

reaction | equation | compartment | EC | gene rule | PMID
Adenosine 5'-phosphosulfate reductase; | Adenosine 5'-phosphosulfate + Reduced thioredoxin -> AMP + 2 H+ + Sulfite + Oxidized thioredoxin | cytosol | 1.8.4.10 | KCV09_RS00300 [WP_004935291_1] | -
Sulfite reductase (NADPH2) | 5 H+ + 3 NADPH + Sulfite -> 3 H2O + Hydrogen sulfide + 3 NADP+ | cytosol | 1.8.1.2 | KCV09_RS08725 [WP_004943422_1] and WP_076032949.1 | -
FMNH2 dependent monooxygenase | Reduced FMN + O2 + Taurine -> Aminoacetaldehyde + FMN + H+ + H2O + Sulfite | cytosol | - | WP_025095217.1 | -
Aminoacetaldehyde oxidation | Aminoacetaldehyde + H2O + NAD+ -> Glycine + 2 H+ + NADH | cytosol | - | WP_076032578.1 | -
Metanesulfonate reductase  NADPH2 | 3 H2O + 3 NADP+ + Methanethiol <-> 4 H+ + Methanesulfonate + 3 NADPH | cytosol | 1.8.2.2 | - | -

Genes: WP_076032578.1, KCV09_RS00300, WP_025095217.1, KCV09_RS08725, WP_076032949.1